# RNA processing > RNA modification > tRNA methylation > TRM9-TRM112 tRNA uridine-methyltransferase complex > component TRM9

Organism: Oryza alta
Source: MapMan bin assignment (PLAZA 5.0)

Genes assigned to this bin (3):
- GWHGAZTO020808
- GWHGAZTO020809
- GWHGAZTO072433

Identifier: 16.5.7.4.1
Parent bin: RNA processing > RNA modification > tRNA methylation > TRM9-TRM112 tRNA uridine-methyltransferase complex
